Pathway: Nicotinate and nicotinamide metabolism - Capnocytophaga leadbetteri
KEGG pathway clk00760
Organism: Capnocytophaga leadbetteri (Prokaryotes > Bacteria > Bacteroidota > Capnocytophaga)
Genes are placed on KEGG's reference pathway by orthology. The organism may not use every step.
Class: Metabolism > Metabolism of cofactors and vitamins

Reactions:
* Nicotinate D-ribonucleotide <=> Deamino-NAD+. ATP + Nicotinate D-ribonucleotide <=> Diphosphate + Deamino-NAD+ (R03005, EC 2.7.7.18). Catalysed by nicotinate-nucleotide adenylyltransferase: CGC53_00035.
* Deamino-NAD+ => NAD+. ATP + Deamino-NAD+ + Ammonia <=> AMP + Diphosphate + NAD+ (R00189, EC 6.3.1.5). Catalysed by NAD+ synthase: nadE (CGC53_05295).
* Nicotinate D-ribonucleotide <=> Nicotinate. Nicotinate D-ribonucleotide + Diphosphate + ADP + Orthophosphate <=> Nicotinate + 5-Phospho-alpha-D-ribose 1-diphosphate + ATP + H2O + H+ (R01724, EC 6.3.4.21). Catalysed by nicotinate phosphoribosyltransferase: pncB (CGC53_03190).
* Nicotinate D-ribonucleotide => Nicotinate D-ribonucleoside. Nicotinate D-ribonucleotide + H2O <=> Nicotinate D-ribonucleoside + Orthophosphate (R03346, EC 3.1.3.5). Catalysed by 5'-nucleotidase: CGC53_00895; 5'/3'-nucleotidase: CGC53_01720.
* Nicotinate D-ribonucleoside <=> Nicotinate. Nicotinate D-ribonucleoside + Orthophosphate <=> Nicotinate + alpha-D-Ribose 1-phosphate + H+ (R02295, EC 2.4.2.1). Catalysed by purine-nucleoside phosphorylase: CGC53_00710.
* Nicotinamide => Nicotinate. Nicotinamide + H2O <=> Nicotinate + Ammonia (R01268, EC 3.5.1.19). Catalysed by nicotinamidase/pyrazinamidase: CGC53_11020.
* Nicotinamide D-ribonucleotide <=> NAD+. ATP + Nicotinamide D-ribonucleotide <=> Diphosphate + NAD+ (R00137, EC 2.7.7.18). Catalysed by nicotinate-nucleotide adenylyltransferase: CGC53_00035.
* NAD+ => NADP+. ATP + NAD+ <=> ADP + NADP+ (R00104, EC 2.7.1.23). Catalysed by NAD+ kinase: CGC53_06055.
* NAD+ => Nicotinamide. NAD+ + Histone N6-acetyl-L-lysine + H2O <=> Nicotinamide + Histone-L-lysine + O-Acetyl-ADP-ribose + H+ (R10633, EC 2.3.1.286). Catalysed by NAD-dependent protein deacetylase/lipoamidase: CGC53_09800.
* NAD+ => Nicotinamide. NAD+ + Protein N6-acetyl-L-lysine + H2O <=> Nicotinamide + Protein lysine + O-Acetyl-ADP-ribose + H+ (R10634, EC 2.3.1.286). Catalysed by NAD-dependent protein deacetylase/lipoamidase: CGC53_09800.
* Nicotinamide D-ribonucleotide => Nicotinamide-beta-riboside. Nicotinamide D-ribonucleotide + H2O <=> Nicotinamide-beta-riboside + Orthophosphate (R02323, EC 3.1.3.5). Catalysed by 5'-nucleotidase: CGC53_00895; 5'/3'-nucleotidase: CGC53_01720.
* Nicotinamide-beta-riboside <=> Nicotinamide. Nicotinamide-beta-riboside + Orthophosphate <=> Nicotinamide + alpha-D-Ribose 1-phosphate (R02294, EC 2.4.2.1). Catalysed by purine-nucleoside phosphorylase: CGC53_00710.
